Pyruvate metabolism in Kaistella daneshvariae
Subsystem of 2487074.3 (emmamglass/ProbioticsAndWomensHealth), a genome-scale metabolic model of Kaistella daneshvariae. It holds 8 reactions and 10 genes.
The model file names no subsystems; reactions are grouped by the subsystem or pathway that their identifiers have in BiGG, VMH, KEGG or MetaCyc, so a group may be only a fragment of its pathway.
The model names genes by KEGG entries, such as sphe:GFH32_12650. These are probably homologs, not this organism's own genes.

1. Glyoxalase Ii (rxn33079_c), EC 3.1.2.6
   (R)-S-Lactoylglutathione + H2O <-> GSH + D-Lactate + H+  (cytosol)
   Genes: sphe:GFH32_12650 or fba:FIC_01582 or fba:FIC_00090 or ctak:4412677_01978

2. ATP:acetate adenylyltransferase (rxn32413_c), EC 6.2.1.1
   ATP + Acetate -> Acetyl adenylate + PPi  (cytosol)
   Genes: fba:FIC_01006

3. Acetyl Adenylate:Coa Acetyltransferase (rxn33484_c), EC 6.2.1.1
   CoA + Acetyl adenylate <-> AMP + Acetyl-CoA + H+  (cytosol)
   Genes: fba:FIC_01006

4. Malate Synthase (rxn34244_c), EC 2.3.3.9, 4.1.3.2
   H2O + Acetyl-CoA + Glyoxalate -> CoA + H+ + L-Malate  (cytosol)
   Genes: ctak:4412677_02016

5. Malate Dehydrogenase (Oxaloacetate Decarboxylating) (Nadp+) (rxn27983_c), EC 1.1.1.40
   NADP + L-Malate <-> NADPH + CO2 + Pyruvate  (cytosol)
   Genes: fba:FIC_02253

6. NTP:pyruvate O2-phosphotransferase (rxn01667_c), EC 2.7.1.40
   NTP + Pyruvate <-> NDP + Phosphoenolpyruvate + H+  (cytosol)
   Genes: fba:FIC_02294

7. Phosphoenolpyruvate Carboxylase (rxn32421_c), EC 4.1.1.31
   H2O + CO2 + Phosphoenolpyruvate <-> Phosphate + Oxaloacetate + H+  (cytosol)
   Genes: fba:FIC_00592

8. (S)-Malate:(acceptor) oxidoreductase (rxn00935_c), EC 1.1.5.4
   FAD + L-Malate <-> Oxaloacetate + FADH2  (cytosol)
   Genes: chh:A0O34_04505

Genes: fba:FIC_02294, sphe:GFH32_12650, fba:FIC_01582, fba:FIC_00090, ctak:4412677_01978, fba:FIC_00592, fba:FIC_02253, ctak:4412677_02016, chh:A0O34_04505, fba:FIC_01006